A KEGG organism pathway
Organism: Gluconacetobacter diazotrophicus PA1 5 (Brazil) (Prokaryotes > Bacteria > Alphaproteobacteria > Gluconacetobacter)
Derived from the reference map by orthology, which does not show that the pathway is active here.

[Interactions and regulation (reference wiring, genes placed by orthology)]
Sulfate/Thiosulfate is linked to the complex of cysA + cysW + cysU + sbp (relation type not given).
Orthophosphate is linked to the complex of pstB + pstA/GDI3814 [pstA] + pstC + PBP (relation type not given).
Capsular polysaccharide is linked to the complex of ctrC + ctrD + ctrB (relation type not given).
Lipopolysaccharide is linked to rfbD (relation type not given).
Alkanesulfonate is linked to the complex of nrtC + nrtB + nrtA (relation type not given).
4-Amino-5-hydroxymethyl-2-methylpyrimidine/N-Formyl-4-amino-5-aminomethyl-2-methylpyrimidine is linked to the complex of GDI3099 [thiZ] + GDI1174 [thiY] (relation type not given).
Spermidine/Putrescine is linked to potD (relation type not given).
Molybdate is linked to the complex of modC + modB + modA (relation type not given).
Lipoprotein is linked to the complex of lolD + lolC (relation type not given).
Lipopolysaccharide is linked to the complex of GDI2118 [lptB] + GDI0631 [lptG]/GDI2933 [lptG]/GDI3326 [lptG] + GDI0632 [lptF]/GDI2932 [lptF]/GDI3325 [lptF] (relation type not given).
Heme is linked to the complex of ccmA + ccmB + cycZ (relation type not given).
Maltose/Maltodextrin is linked to GDI2637 [malK] (relation type not given).
Betaine/Choline/L-Proline is linked to GDI2947 [proX] (relation type not given).
Galactose oligosaccharide/Cyclomaltodextrin/Maltodextrin is linked to GDI2637 [malK] (relation type not given).
Mannitol/D-Sorbitol is linked to the complex of GDI2637 [malK] + GDI2636 [smoG] + GDI2635 [smoF] + GDI2634 [smoE] (relation type not given).
D-Methionine is linked to the complex of metN + metI + metQ (relation type not given).
alpha,alpha-Trehalose/Maltose is linked to GDI2637 [malK] (relation type not given).
Phospholipid is linked to the complex of aatB/GDI0787 [mlaF]/GDI1138 [mlaF] + GDI0788 [mlaE]/GDI1139 [mlaE]/GDI2961 [mlaE] + GDI0720 [mlaC]/GDI0864 [mlaC] + pqiB group (pqiB, GDI0912 [mlaD], GDI1367 [mlaD], GDI1792 [mlaD], GDI2959 [mlaD]) (relation type not given).
Adenosine/Inosine/Uridine is linked to the complex of GDI2690 [bmpA]/GDI3209 [bmpA] + GDI2693 [nupC]/GDI3212 [nupC] + GDI2691 [nupA]/GDI3210 [nupA] + GDI2692 [nupB]/GDI3211 [nupB] (relation type not given).
D-Xylose is linked to the complex of xylG + xylH + xylF (relation type not given).
AI-2/D-Ribose/D-Xylose is linked to the complex of rbsA + rbsC/GDI1527 [rbsC] + rbsB/GDI0322 [rbsB] (relation type not given).
D-Rhamnose is linked to the complex of rbsA/GDI3726 [rhaT] + rbsC/GDI3729 [rhaQ] + rbsC/GDI3728 [rhaP] + GDI1495 [rhaS]/GDI3730 [rhaS] (relation type not given).

[Genes]
sbp (GDI0558): putative sulfate-binding protein precursor [K02048, K23163]
cysU (GDI0559): putative sulfate transport system permease protein [K02046]
cysW (GDI0560): putative sulfate transport system permease protein cysW [K02047]
cysA (GDI0561): putative sulfate/thiosulfate import ATP-binding protein cysA [K02045; EC 7.3.2.3]
nrtA (GDI2643): putative nitrate transport protein nrtA [K15553]
nrtB (GDI2644): putative nitrate transport permease protein nrtB [K15554]
nrtC (GDI2645): putative nitrate transport ATP-binding protein nrtC [K15555; EC 7.6.2.14]
GDI1174: conserved hypothetical protein [K15598]
GDI3099: putative ABC transporter [K15600]
modA (GDI0427): putative molybdate-binding periplasmic protein precursor [K02020]
modB (GDI0426): putative molybdenum transport system permease protein modB [K02018]
modC (GDI0425): putative molybdenum import ATP-binding protein modC [K02017; EC 7.3.2.5]
potD (GDI2591): putative spermidine/putrescine-binding periplasmic protein precursor [K11069]
GDI2947: putative ABC-type proline/glycine betaine transport protein [K02002]
GDI2637: Sugar uptake ABC transporter ATP-binding protein [K10111; EC 7.5.2.-]
GDI2634: putative transporter protein [K10227]
GDI2635: putative transporter protein [K10228]
GDI2636: putative transporter protein [K10229]
GDI0720: putative membrane protein [K07323]
GDI0864: putative toluene tolerance [K07323]
pqiB (GDI0786): Paraquat-inducible protein B [K02067]
GDI0912: conserved protein [K02067]
GDI1367: putative paraquat-inducible protein [K02067]
GDI1792: putative toluene tolerance protein [K02067]
GDI2959: putative ABC transporter substrate-binding protein [K02067]
GDI0788: putative membrane protein [K02066]
GDI1139: putative membrane protein [K02066]
GDI2961: putative ABC transport system permease protein [K02066]
GDI0787: putative ABC transporter ATP-binding protein [K02065]
GDI1138: putative ABC transport [K02065]
aatB (GDI2960): putative aspartate aminotransferase B [K02065]
GDI2690: putative membrane lipoprotein [K07335]
GDI3209: putative lipoprotein [K07335]
GDI2692: putative amino acid transporter [K23535]
GDI3211: putative amino acid transporter [K23535]
GDI2693: putative amino acid transporter [K23536]
GDI3212: putative amino acid transporter [K23536]
GDI2691: putative ABC transporter, ATP-binding protein [K23537]
GDI3210: putative ABC transporter [K23537]
GDI0322: conserved hypothetical protein [K10439]
rbsB (GDI1486): D-ribose-binding protein [K10439]
rbsB (GDI2442): putative D-ribose-binding protein precursor [K10439]
rbsB (GDI2626): putative D-ribose-binding protein precursor [K10439]
rbsB (GDI2658): D-ribose-binding periplasmic protein precursor [K10439]
GDI1527: putative permease protein [K10440]
rbsC (GDI2441): putative ribose transport system permease protein rbsC [K10440]
rbsC (GDI2627): putative ribose transport system permease protein rbsC [K10440]
rbsC (GDI2641): Ribose transport system permease protein rbsC [K10440]
rbsC (GDI2659): putative ribose transport system permease protein rbsC [K10440]
rbsA (GDI2440): putative ribose transport ATP-binding protein rbsA [K10441; EC 7.5.2.7]
rbsA (GDI2628): putative ribose transport ATP-binding protein rbsA [K10441; EC 7.5.2.7]
rbsA (GDI2660): putative ribose transport ATP-binding protein rbsA [K10441; EC 7.5.2.7]
xylF (GDI2534): D-xylose-binding periplasmic protein precursor [K10543]
xylH (GDI2532): putative xylose transport system permease protein xylH [K10544]
xylG (GDI2533): D-xylose transport ATP-binding protein xylG [K10545; EC 7.5.2.10]
GDI1495: Ribose ABC transporter, substrate-binding protein [K10559]
GDI3730: putative exported protein [K10559]
rbsC (GDI1493): Ribose transport system permease protein rbsC [K10560]
GDI3728: putative transport system permease protein [K10560]
rbsC (GDI1492): Ribose transport system permease protein rbsC [K10561]
GDI3729: putative transport system permease protein [K10561]
rbsA (GDI1494): Ribose transport ATP-binding protein rbsA [K10562; EC 7.5.2.-]
GDI3726: putative transport ATP-binding protein [K10562; EC 7.5.2.-]
PBP (GDI3819): Phosphate-binding periplasmic protein precursor [K02040]
pstC (GDI3097): putative phosphate transport system permease protein [K02037]
pstC (GDI3813): putative phosphate transport system permease protein pstC [K02037]
pstA (GDI3096): putative phosphate transport system permease protein [K02038]
GDI3814: putative phosphate transport system permease protein [K02038]
pstB (GDI3095): putative phosphate import ATP-binding protein pstB [K02036; EC 7.3.2.1]
pstB (GDI3815): Phosphate import ATP-binding protein pstB [K02036; EC 7.3.2.1]
metQ (GDI2654): putative D-methionine-binding lipoprotein metQ [K02073]
metI (GDI2656): putative D-methionine transport system permease protein metI [K02072]
metN (GDI2655): putative D-methionine transport ATP-binding protein metN [K02071]
ctrB (GDI2411): putative capsule polysaccharide export inner-membrane protein ctrB [K10107]
ctrC (GDI2410): putative capsule polysaccharide export inner-membrane protein ctrC [K09688]
ctrD (GDI2409): Capsule polysaccharide export ATP-binding protein ctrD [K09689; EC 7.6.2.12]
rfbD (GDI3223): putative ABC transporter [K09690]
lolC (GDI3023): putative lipoprotein-releasing system transmembrane protein [K09808]
lolD (GDI3022): putative lipoprotein-releasing system ATP-binding protein lolD [K09810; EC 7.6.2.-]
GDI3439: conserved hypothetical protein [K02196]
cycZ (GDI3438): putative heme exporter protein C [K02195]
ccmB (GDI1353): putative Heme exporter protein B [K02194]
ccmA (GDI1354): putative cytochrome c biogenesis ATP-binding export protein ccmA [K02193; EC 7.6.2.5]
GDI0632: putative membrane protein [K07091]
GDI2932: putative permease [K07091]
GDI3325: putative permease [K07091]
GDI0631: putative membrane protein [K11720]
GDI2933: putative permease [K11720]
GDI3326: putative membrane protein [K11720]
GDI2118: putative ABC transporter ATP-binding protein in rpoN region [K06861; EC 7.5.2.5]
GDI3296: putative membrane protein [K09811]
GDI3295: ABC transporter protein [K09812]
GDI3354: putative ABC transporter protein [K11085; EC 7.5.2.6]
GDI3499: putative ABC transporter protein [K11004]
GDI3068: putative ABC transporter [K24821]
cydC (GDI1747): putative transport ATP-binding protein cydC [K16012]
cydD (GDI1746): putative transport ATP-binding protein cydD [K16013]

The pathway described above: ABC transporters - Gluconacetobacter diazotrophicus PA1 5 (Brazil)
KEGG pathway gdi02010
Class: Environmental Information Processing > Membrane transport

The ATP-binding cassette (ABC) transporters form one of the largest known protein families, and are widespread in bacteria, archaea, and eukaryotes. They couple ATP hydrolysis to active transport of a wide variety of substrates such as ions, sugars, lipids, sterols, peptides, proteins, and drugs. The structure of a prokaryotic ABC transporter usually consists of three components; typically two integral membrane proteins each having six transmembrane segments, two peripheral proteins that bind and hydrolyze ATP, and a periplasmic (or lipoprotein) substrate-binding protein. Many of the genes for the three components form operons as in fact observed in many bacterial and archaeal genomes. On the other hand, in a typical eukaryotic ABC transporter, the membrane spanning protein and the ATP-binding protein are fused, forming a multi-domain protein with the membrane-spanning domain (MSD) and the nucleotide-binding domain (NBD).
